Pathway: Taurine and hypotaurine metabolism - Polyergus mexicanus
KEGG pathway pmec00430
Organism: Polyergus mexicanus (Eukaryotes > Animals > Insects > Hymenoptera)
Projected from a reference pathway through KEGG orthologs, so not all of it need apply to this organism.
Class: Metabolism > Metabolism of other amino acids

Reactions
* L-Cysteine => 3-Sulfino-L-alanine. L-Cysteine + Oxygen <=> 3-Sulfino-L-alanine (R00893, EC 1.13.11.20). Catalysed by cysteine dioxygenase: 138942993.
* L-Cysteate => Taurine. L-Cysteate <=> Taurine + CO2 (R01682, EC 4.1.1.15, 4.1.1.29). Catalysed by glutamate decarboxylase: Gad1 (138932419); sulfinoalanine decarboxylase / aspartate 1-decarboxylase: 138934534, Black (138945159).
* Taurine => 5-L-Glutamyl-taurine. (5-L-Glutamyl)-peptide + Taurine <=> Peptide + 5-L-Glutamyl-taurine (R01687, EC 2.3.2.2). Catalysed by gamma-glutamyltranspeptidase / glutathione hydrolase / leukotriene-C4 hydrolase: 138941414, 138944965.
* 3-Sulfino-L-alanine => Hypotaurine. 3-Sulfino-L-alanine <=> Hypotaurine + CO2 (R02466, EC 4.1.1.15, 4.1.1.29). Catalysed by glutamate decarboxylase: Gad1; sulfinoalanine decarboxylase / aspartate 1-decarboxylase: 138934534, Black.
* Cysteamine => Hypotaurine. Cysteamine + Oxygen <=> Hypotaurine (R02467, EC 1.13.11.19). Catalysed by cysteamine dioxygenase: 138931981.
